Organism: Setaria viridis
Source: MapMan bin assignment (PLAZA 5.0)

Component (1):
LOC117855042

Component (1):
LOC117857930

MapMan bin: Cell cycle organisation > mitosis and meiosis > meiotic recombination > DNA strand exchange > RAD51c-XRCC3 accessory DSB repair heterodimer
Identifier: 13.3.5.4.3
Parent bin: Cell cycle organisation > mitosis and meiosis > meiotic recombination > DNA strand exchange
Child terms with annotated genes: Cell cycle organisation > mitosis and meiosis > meiotic recombination > DNA strand exchange > RAD51c-XRCC3 accessory DSB repair heterodimer > component RAD51C (1); Cell cycle organisation > mitosis and meiosis > meiotic recombination > DNA strand exchange > RAD51c-XRCC3 accessory DSB repair heterodimer > component XRCC3 (1)
